# Biosynthesis of unsaturated fatty acids - Haemophilus seminalis
KEGG pathway hsem01040
Organism: Haemophilus seminalis (Prokaryotes > Bacteria > other Gammaproteobacteria > Haemophilus)
Derived from the reference map by orthology, which does not show that the pathway is active here.
Class: Metabolism > Lipid metabolism

Reactions:
  Palmitoyl-CoA => Hexadecanoic acid. Palmitoyl-CoA + H2O <=> CoA + Hexadecanoic acid (R01274, EC 3.1.2.20, 3.1.2.-). Catalysed by acyl-CoA thioesterase II: tesB (L3077_08575); acyl-CoA thioesterase: yciA (L3077_04855).
